# Pentose and glucuronate interconversions - Wallemia ichthyophaga
KEGG pathway wic00040
Organism: Wallemia ichthyophaga (Eukaryotes > Fungi > Basidiomycetes > Wallemiomycetes)
Genes are placed on KEGG's reference pathway by orthology. The organism may not use every step.
Class: Metabolism > Carbohydrate metabolism

[Reactions]
UDP-glucose <=> UDP-glucuronate. UDP-glucose + H2O + 2 NAD+ <=> UDP-glucuronate + 2 NADH + 2 H+ (R00286, EC 1.1.1.22). Catalysed by UDPglucose 6-dehydrogenase: J056_004128.
D-Glucuronate <=> L-Gulonate. L-Gulonate + NADP+ <=> D-Glucuronate + NADPH + H+ (R01481, EC 1.1.1.2). Catalysed by alcohol dehydrogenase (NADP+): J056_004754.
Xylitol <=> D-Xylulose. Xylitol + NAD+ <=> D-Xylulose + NADH + H+ (R01896, EC 1.1.1.14, 1.1.1.9). Catalysed by L-iditol 2-dehydrogenase: J056_000766; D-xylulose reductase: J056_004738.
D-Glucose 1-phosphate => UDP-glucose. UTP + D-Glucose 1-phosphate <=> Diphosphate + UDP-glucose (R00289, EC 2.7.7.9). Catalysed by UTP--glucose-1-phosphate uridylyltransferase: J056_000723.
2-Dehydro-3-deoxy-D-gluconate <=> (4S)-4,6-Dihydroxy-2,5-dioxohexanoate. 2-Dehydro-3-deoxy-D-gluconate + NAD+ <=> (4S)-4,6-Dihydroxy-2,5-dioxohexanoate + NADH + H+ (R01542, EC 1.1.1.127). Catalysed by 2-dehydro-3-deoxy-D-gluconate 5-dehydrogenase: J056_002416.
D-Ribulose 5-phosphate <=> D-Xylulose 5-phosphate (R01529, EC 5.1.3.1). Catalysed by ribulose-phosphate 3-epimerase: J056_002935.
D-Ribulose <=> D-Ribulose 5-phosphate. ATP + D-Ribulose <=> ADP + D-Ribulose 5-phosphate (R01526, EC 2.7.1.47). Catalysed by D-ribulokinase: J056_001105.
L-Arabitol <=> L-Xylulose. L-Arabitol + NAD+ <=> L-Xylulose + NADH + H+ (R01903, EC 1.1.1.12). Catalysed by L-arabinitol 4-dehydrogenase: J056_000454, J056_002227.
